A KEGG organism pathway
Organism: Cognatishimia activa (Prokaryotes > Bacteria > Alphaproteobacteria > Cognatishimia)
Genes are placed on KEGG's reference pathway by orthology. The organism may not use every step.
Only part of this genome's gene assignments is listed here.

Reactions
* Links (R)-2,3-Dihydroxypropane-1-sulfonate and (2R)-3-Sulfolactate. (R)-2,3-Dihydroxypropane-1-sulfonate + 2 NAD+ + H2O <=> (2R)-3-Sulfolactate + 2 NADH + 2 H+ (R09545, EC 1.1.1.308). Catalysed by sulfopropanediol 3-dehydrogenase: hisD (HZ995_04845), hisD (HZ995_10075).
* (2R)-3-Sulfolactate <=> 3-Sulfopyruvate. (2R)-3-Sulfolactate + NAD+ <=> 3-Sulfopyruvate + NADH + H+ (R07136, EC 1.1.1.37). Catalysed by malate dehydrogenase: mdh (HZ995_03675).
* Links (2R)-3-Sulfolactate and Pyruvate. (2R)-3-Sulfolactate <=> Pyruvate + HSO3- (R07633, EC 4.4.1.24). Catalysed by (2R)-sulfolactate sulfo-lyase subunit beta: HZ995_04870.

This pathway is Sulfoquinovose metabolism - Cognatishimia activa.
KEGG pathway cact00566
